Francisella noatunensis subsp. noatunensis FSC772
=================================================

Carbohydrate-active enzymes of this genome, by CAZy family (locus or protein name [GenBank protein]).
Taxonomy ID: 1089433
Lineage: cellular organisms; Bacteria; Pseudomonadati; Pseudomonadota; Gammaproteobacteria; Thiotrichales; Francisellaceae; Francisella; Francisella noatunensis; Francisella noatunensis subsp. noatunensis
Glycoside Hydrolases (GH) in 19 proteins; GlycosylTransferases (GT) in 29 proteins; Carbohydrate Esterases (CE) in 2 proteins; Auxiliary Activitys (AA) in 2 proteins; Carbohydrate-Binding Modules (CBM) in 13 proteins

GH3
  FSC772_04415 [ASI20311.1]
GH18
  FSC772_08640 [ASI21055.1]
  FSC772_07745 [ASI20900.1]
GH18+CBM5+CBM5+CBM5
  FSC772_03085 [ASI20066.1]
GH20
  FSC772_05620 [ASI20524.1]
GH23
  FSC772_02350 [ASI19941.1]
GH32
  FSC772_00145 [ASI21203.1]
GH37
  FSC772_06675 [ASI20704.1]
GH73
  FSC772_06360 [ASI20654.1]
  FSC772_04830 [ASI21246.1]
GH77
  FSC772_02500 (MalQ) [ASI19964.1]
GHnc
  FSC772_04945 [ASI20404.1]
  FSC772_05325 [ASI20470.1]
  FSC772_00365 [ASI19589.1]
GT2
  FSC772_08060 [ASI20955.1]
  FSC772_07375 [ASI20834.1]
  FSC772_07205 [ASI20801.1]
  FSC772_06030 [ASI20593.1]
  FSC772_02640 [ASI19991.1]
  FSC772_07160 [ASI20792.1]
  FSC772_01435 [ASI19786.1]
  FSC772_07155 [ASI20791.1]
  FSC772_07140 [ASI20788.1]
  FSC772_06045 [ASI20596.1]
  FSC772_07060 [ASI20774.1]
  FSC772_07180 [ASI20796.1]
GT4
  FSC772_07315 (fragment) [ASI20823.1]
  FSC772_07325 [ASI20825.1]
  FSC772_06080 [ASI20601.1]
  FSC772_07310 (fragment) [ASI20822.1]
  FSC772_07150 [ASI20790.1]
  FSC772_07190 [ASI20798.1]
  FSC772_06035 [ASI20594.1]
  FSC772_06310 [ASI20645.1]
  FSC772_06025 [ASI20592.1]
  FSC772_07145 [ASI20789.1]
GT5
  FSC772_02490 [ASI19962.1]
GT19
  FSC772_07650 (LpxB) [ASI20884.1]
GT28
  FSC772_05940 (MurG) [ASI20580.1]
GT30
  FSC772_07620 [ASI20879.1]
GT35
  FSC772_02495 [ASI19963.1]
GTnc
  FSC772_06320 [ASI20647.1]
  FSC772_00520 [ASI19618.1]
CE9
  FSC772_05530 (NagA) [ASI20506.1]
CE11
  FSC772_00695 [ASI19652.1]
AA10+CBM5
  FSC772_05925 [ASI20577.1]
AA10+CBM73+CBM5
  FSC772_07690 [ASI20891.1]
CBM48+GH13
  FSC772_02475 [ASI19960.1]
  FSC772_02470 (PulA) [ASI19959.1]
CBM73+CBM5
  FSC772_02575 [ASI19978.1]
CBM73+CBM5+GH18
  FSC772_03100 [ASI20068.1]
CBM73+CBM73
  FSC772_01475 [ASI19793.1]
CBM73+GH18
  FSC772_09185 [ASI21153.1]
CBM73+GH19
  FSC772_01500 [ASI19797.1]